Organism: Aquipluma nitroreducens. Proteins placed by automatic annotation (unreviewed entries).

Sub-pathway: UDP-alpha-D-glucuronate from UDP-alpha-D-glucose
Step 1 of 1: UDP-glucose 6-dehydrogenase (EC 1.1.1.22). Genes: AQPE_4990 (A0A5K7SH15)
  UDP-alpha-D-glucose + 2 NAD(+) + H2O = UDP-alpha-D-glucuronate + 2 NADH + 3 H(+) [RHEA:23596]

Pathway: UDP-alpha-D-glucuronate biosynthesis (nucleotide-sugar biosynthesis) in Aquipluma nitroreducens.
